Pinene, camphor and geraniol degradation - Bacillus thuringiensis serovar konkukian 97-27
KEGG pathway btk00907
Organism: Bacillus thuringiensis serovar konkukian 97-27 (Prokaryotes > Bacteria > Bacilli > Bacillus)
Genes are placed on KEGG's reference pathway by orthology. The organism may not use every step.
Class: Metabolism > Metabolism of terpenoids and polyketides

Reactions
* 3-Hydroxy-3-(4-methylpent-3-en-1-yl)glutaryl-CoA => 7-Methyl-3-oxo-6-octenoyl-CoA. 3-Hydroxy-3-(4-methylpent-3-en-1-yl)glutaryl-CoA <=> 7-Methyl-3-oxo-6-octenoyl-CoA + Acetate (R08090, EC 4.1.3.4). Catalysed by hydroxymethylglutaryl-CoA lyase: mvaB (BT9727_2330).
* 7-Methyl-3-oxo-6-octenoyl-CoA => 5-Methylhex-4-enoyl-CoA. 7-Methyl-3-oxo-6-octenoyl-CoA + CoA <=> 5-Methylhex-4-enoyl-CoA + Acetyl-CoA (R08091, EC 2.3.1.16). Catalysed by acetyl-CoA acyltransferase: acaB (BT9727_4718).
* 5-Methyl-3-oxo-4-hexenoyl-CoA => 3-Methylcrotonyl-CoA. 5-Methyl-3-oxo-4-hexenoyl-CoA + CoA <=> 3-Methylcrotonyl-CoA + Acetyl-CoA (R08095, EC 2.3.1.16). Catalysed by acetyl-CoA acyltransferase: acaB.

Compounds on the reference map, across all species
Acetyl-CoA; 2-Methylpropanoyl-CoA; (+)-Camphor; (-)-Camphor; 3-(4-Methylpent-3-en-1-yl)pent-2-enedioyl-CoA; Geranial; Geraniol; Geranoyl-CoA; alpha-Pinene-oxide; 5-Oxo-1,2-campholide; (+)-Bornane-2,5-dione; 3-Methylcrotonyl-CoA; (+)-exo-5-Hydroxycamphor; (Z)-2-Methyl-5-isopropylhexa-2,5-dienal; 3-Hydroxy-3-(4-methylpent-3-en-1-yl)glutaryl-CoA; [(1R)-2,2,3-Trimethyl-5-oxocyclopent-3-enyl]acetyl-CoA; cis-Citral; (R)-(+)-Citronellal; beta-Citronellol; Nerol; alpha-Pinene; Pinocarvone; (S)-(-)-Citronellal; (-)-Citronellol; Myrtenol; Myrtenal; Myrtenic acid; Pinocarveol; trans-2-Methyl-5-isopropylhexa-2,5-dienal; trans-2-Methyl-5-isopropylhexa-2,5-dienoic acid; cis-2-Methyl-5-isopropylhexa-2,5-dienoic acid; trans-2-Methyl-5-isopropylhexa-2,5-dienoyl-CoA; cis-2-Methyl-5-isopropylhexa-2,5-dienoyl-CoA; 3-Hydroxy-2,6-dimethyl-5-methylene-heptanoyl-CoA; 2,6-Dimethyl-5-methylene-3-oxo-heptanoyl-CoA; 3-Isopropylbut-3-enoyl-CoA; 3-Isopropyl-3-butenoic acid; Geranic acid; Citronellate; Citronellyl-CoA; trans-Geranyl-CoA; 7-Methyl-3-oxo-6-octenoyl-CoA; (2E)-5-Methylhexa-2,4-dienoyl-CoA; 3-Hydroxy-5-methylhex-4-enoyl-CoA; 5-Methylhex-4-enoyl-CoA; 5-Methyl-3-oxo-4-hexenoyl-CoA; [(1R)-2,2,3-Trimethyl-5-oxocyclopent-3-enyl]acetate; Bornane-2,6-dione; [(2R)-3,3,4-Trimethyl-6-oxo-3,6-dihydro-1H-pyran-2-yl]acetyl-CoA; (+)-6-exo-Hydroxycamphor; (+)-6-endo-Hydroxycamphor; [(1S)-4-Hydroxy-2,2,3-trimethylcyclopent-3-enyl]acetate; (-)-Bornane-2,5-dione; (-)-5-Oxo-1,2-campholide; (-)-3-exo-Hydroxycamphor

Related pathways
* Valine, leucine and isoleucine degradation
